Heme O biosynthesis in Novosphingobium chloroacetimidivorans

Class: Porphyrin-containing compound metabolism. Proteins placed by automatic annotation (unreviewed entries).

Sub-pathway: heme O from protoheme
Step 1 of 1: heme o synthase (EC 2.5.1.141). Genes: ctaB (HNO88_000669, A0A7W7NVQ0)
  heme b + (2E,6E)-farnesyl diphosphate + H2O = Fe(II)-heme o + diphosphate [RHEA:28070]
